Ascorbate and aldarate metabolism - Cricetulus griseus (Chinese hamster)
KEGG pathway cge00053
Organism: Cricetulus griseus (Chinese hamster) (Eukaryotes > Animals > Mammals > Rodents)
The steps and any description are KEGG's general ones. This genome's genes are matched to them by orthology.
Class: Metabolism > Carbohydrate metabolism

[Ascorbate biosynthesis, animals, glucose-1P => ascorbate (module M00129, complete in this genome)]
1) D-Glucose 1-phosphate => UDP-glucose. UTP + D-Glucose 1-phosphate <=> Diphosphate + UDP-glucose (R00289, EC 2.7.7.9). Catalysed by UTP--glucose-1-phosphate uridylyltransferase: Ugp2 (100689325).
2) UDP-glucose => UDP-glucuronate. UDP-glucose + H2O + 2 NAD+ <=> UDP-glucuronate + 2 NADH + 2 H+ (R00286, EC 1.1.1.22). Catalysed by UDPglucose 6-dehydrogenase: 100767827, 100770435.
3) UDP-glucuronate <=> beta-D-Glucuronoside. UDP-glucuronate + ROH <=> UDP + beta-D-Glucuronoside (R01383, EC 2.4.1.17). Catalysed by glucuronosyltransferase: 100750340, 100750549, 100751325, 100751639, 100751798, 100755423, 100758624, 100762380, 100762673, 100762963, 100763430, 100763538, 100772229, 103158560, 113832765, 113832766, 113832767, 113833621, 118237867, 118237869, 118238327, 118238328.
4) beta-D-Glucuronoside => D-Glucuronate. H2O + beta-D-Glucuronoside <=> D-Glucuronate + Alcohol (R01478, EC 3.2.1.31). Catalysed by beta-glucuronidase: Gusb (100757362); klotho: Kl (100758189).
5) D-Glucuronate <=> L-Gulonate. L-Gulonate + NADP+ <=> D-Glucuronate + NADPH + H+ (R01481, EC 1.1.1.2). Catalysed by alcohol dehydrogenase (NADP+): Akr1a1 (100689106).
6) L-Gulonate <=> L-Gulono-1,4-lactone. L-Gulono-1,4-lactone + H2O <=> L-Gulonate (R02933, EC 3.1.1.17). Catalysed by gluconolactonase: Rgn (100752401).
7) L-Gulono-1,4-lactone => Ascorbate. L-Gulono-1,4-lactone + Oxygen <=> L-xylo-Hexulonolactone + Hydrogen peroxide (R03184, EC 1.1.3.8). Catalysed by L-gulonolactone oxidase: 100760306. Then: Ascorbate <=> L-xylo-Hexulonolactone (R00647). Non-enzymatic. Alternatively: L-Gulono-1,4-lactone + Oxygen <=> Ascorbate + Hydrogen peroxide (R10053, EC 1.1.3.8). Catalysed by L-gulonolactone oxidase: 100760306.

[Further reactions]
myo-Inositol => D-Glucuronate. myo-Inositol + Oxygen <=> D-Glucuronate + H2O (R01184, EC 1.13.99.1). Catalysed by inositol oxygenase: Miox (100756277).
L-Galactose => L-Galactono-1,4-lactone. L-Galactose + NAD+ <=> L-Galactono-1,4-lactone + NADH + H+ (R07675, EC 1.1.1.122). Catalysed by D-threo-aldose 1-dehydrogenase: Hsd17b14 (100752644).
UDP-glucuronate => D-Glucuronate. UDP-glucuronate + H2O <=> UDP + D-Glucuronate (R08615, EC 2.4.1.17). Catalysed by glucuronosyltransferase: 100750340, 100750549, 100751325, 100751639, 100751798, 100755423, 100758624, 100762380, 100762673, 100762963, 100763430, 100763538, 100772229, 103158560, 113832765, 113832766, 113832767, 113833621, 118237867, 118237869, 118238327, 118238328.
D-Glucuronolactone <=> D-Glucarate. D-Glucuronolactone + NAD+ + 2 H2O <=> D-Glucarate + NADH + H+ (R02957, EC 1.2.1.3). Catalysed by aldehyde dehydrogenase (NAD+): 100757658, Aldh1b1 (100765516), Aldh2 (100772225), Aldh16a1 (100772664); aldehyde dehydrogenase family 9 member A1: Aldh9a1 (100758951); aldehyde dehydrogenase family 7 member A1: Aldh7a1 (100756509).
2,5-Dioxopentanoate <=> 2-Oxoglutarate. 2,5-Dioxopentanoate + NADP+ + H2O <=> 2-Oxoglutarate + NADPH + H+ (R00264, EC 1.2.1.3). Catalysed by aldehyde dehydrogenase (NAD+): 100757658, Aldh1b1, Aldh2, Aldh16a1.

[Modules complete in this genome]
Ascorbate biosynthesis, animals, glucose-1P => ascorbate (M00129)
